Organism: Allium sativum
Source: MapMan bin assignment (PLAZA 5.0)

Genes assigned to this bin (19):
Asa0G02381, Asa0G02422, Asa0G03552, Asa1G00096, Asa2G01415, Asa2G02339, Asa4G03335, Asa4G04971, Asa4G06377, Asa5G00437, Asa5G03685, Asa6G00396, Asa7G02917, Asa7G06869, Asa8G01673, Asa8G02668, Asa8G02670, Asa8G02672, Asa8G02673

MapMan bin: Protein homeostasis > protein quality control > Hsp90 chaperone system > chaperone (Hsp90)
Identifier: 19.1.6.1
Parent bin: Protein homeostasis > protein quality control > Hsp90 chaperone system
